Fatty acid biosynthesis in Fusobacterium ulcerans 12-1B

Class: Lipid metabolism. Proteins placed by automatic annotation (unreviewed entries).

Member: beta-ketoacyl-[acyl-carrier-protein] synthase III (EC 2.3.1.180). Genes: fabH (HMPREF0402_02437, H1PVJ4)
  malonyl-[ACP] + acetyl-CoA + H(+) = 3-oxobutanoyl-[ACP] + CO2 + CoA [RHEA:12080]
Member: 3-oxoacyl-[acyl-carrier-protein] reductase (EC 1.1.1.100). Genes: HMPREF0402_00226 (H1PP83)
  a (3R)-hydroxyacyl-[ACP] + NADP(+) = a 3-oxoacyl-[ACP] + NADPH + H(+) [RHEA:17397]
Member: beta-ketoacyl-[acyl-carrier-protein] synthase I (EC 2.3.1.41); beta-ketoacyl-[acyl-carrier-protein] synthase II (EC 2.3.1.179). Genes: HMPREF0402_02434 (H1PVJ1)
  a fatty acyl-[ACP] + malonyl-[ACP] + H(+) = a 3-oxoacyl-[ACP] + holo-[ACP] + CO2 [RHEA:22836]
  (9Z)-hexadecenoyl-[ACP] + malonyl-[ACP] + H(+) = 3-oxo-(11Z)-octadecenoyl-[ACP] + holo-[ACP] + CO2 [RHEA:55040]
Other members. Genes: HMPREF0402_00351 (H1PPK8), acpP (HMPREF0402_02435, H1PVJ2)
